Organism: Eikenella longinqua. Proteins placed by automatic annotation (unreviewed entries).

Member: phosphatidylglycerol--prolipoprotein diacylglyceryl transferase (EC 2.5.1.145). Genes: lgt (A7P95_01465, A0A1A9S180)
  L-cysteinyl-[prolipoprotein] + a 1,2-diacyl-sn-glycero-3-phospho-(1'-sn-glycerol) = an S-1,2-diacyl-sn-glyceryl-L-cysteinyl-[prolipoprotein] + sn-glycerol 1-phosphate + H(+) [RHEA:56712]

Pathway: lipoprotein biosynthesis (diacylglyceryl transfer) (protein modification) in Eikenella longinqua.
